Cholesterol biosynthesis III (via desmosterol)

Organism: Pistacia vera
Source: Plant Reactome R-PVE-1119439; GO: obsolete cholesterol biosynthetic process via desmosterol (GO:0033489)

Inferred computationally, by protein orthology, from the curated rice pathway; names of forms and residue numbers follow that pathway's proteins.

Part of: Fatty acid and lipid metabolism

Steps, following the curated links (steps without a link are placed after those that make their inputs):

Step 1: 4,4-dimethyl-5alpha-cholesta-8,24-dien-3-beta-ol+NAD(P)H+O2->4alpha-hydroxymethyl-4beta-methyl-5alpha-cholesta-8,24-dien-3beta-ol+NAD(P)++H2O
Equation: 4,4-dimethyl-5alpha-cholesta-8,24-dien-3-beta-ol + NAD(P)H + O2 → 4alpha-hydroxymethyl-4beta-methyl-5alpha-cholesta-8,24-dien-3beta-ol + NAD(P)+ + H2O
Location: cytosol
Where:
  NAD(P)H = any of NADH, NADPH
  NAD(P)+ = any of NAD+, NADP+
Followed by: step 2

Step 2: 4alpha-hydroxymethyl-4beta-methyl-5alpha-cholesta-8,24-dien-3beta-ol+NAD(P)H+O2->4alpha-formyl-4beta-methyl-5alpha-cholesta-8,24-dien-3beta-ol+NAD(P)++H2O
Equation: 4alpha-hydroxymethyl-4beta-methyl-5alpha-cholesta-8,24-dien-3beta-ol + O2 + NAD(P)H → 4alpha-formyl-4beta-methyl-5alpha-cholesta-8,24-dien-3beta-ol + NAD(P)+ + 2 H2O
Location: cytosol
Followed by: step 3

Step 3: 4alpha-formyl-4beta-methyl-5alpha-cholesta-8,24-dien-3beta-ol+NAD(P)H+O2->4alpha-carboxy-4beta-methyl-5alpha-cholesta-8,24-dien-3beta-ol+NAD(P)++H2O
Equation: 4alpha-formyl-4beta-methyl-5alpha-cholesta-8,24-dien-3beta-ol + NAD(P)H + O2 → 4alpha-carboxy-4beta-methyl-5alpha-cholesta-8,24-dien-3beta-ol + NAD(P)+ + H2O
Location: cytosol
Enzyme or catalyst: EVM0001910, C-4 methylsterol oxidase activity (EC 1.14.18.9)

Step 4: 4-alpha-methyl zymosterol+NAD(P)H+O2->4alpha-hydroxymethyl-5alpha-cholesta-8,24-dien-3beta-ol+NAD(P)++H2O
Equation: 4-alpha-methyl zymosterol + NAD(P)H + O2 → 4alpha-hydroxymethyl-5alpha-cholesta-8,24-dien-3beta-ol + NAD(P)+ + H2O
Location: cytosol
Followed by: step 5

Step 5: 4alpha-hydroxymethyl-5alpha-cholesta-8,24-dien-3beta-ol+NAD(P)H+O2->4alpha-formyl-5alpha-cholesta-8,24-dien-3beta-ol+NAD(P)++H2O
Equation: 4alpha-hydroxymethyl-5alpha-cholesta-8,24-dien-3beta-ol + NAD(P)H + O2 → 4alpha-formyl-5alpha-cholesta-8,24-dien-3beta-ol + NAD(P)+ + 2 H2O
Location: cytosol
Followed by: step 6

Step 6: 4alpha-formyl-5alpha-cholesta-8,24-dien-3beta-ol+NAD(P)H+O2->4alpha-carboxy-5alpha-cholesta-8,24-dien-3beta-ol+NAD(P)++H2O
Equation: 4alpha-formyl-5alpha-cholesta-8,24-dien-3beta-ol + NAD(P)H + O2 → 4alpha-carboxy-5alpha-cholesta-8,24-dien-3beta-ol + NAD(P)+ + H2O
Location: cytosol

Step 7: Farnesyl-diphosphate farnesyltransferase
Equation: FAPP → PPi + PSQPP
Location: cytosol
Enzyme or catalyst: Homologues of squalene synthetase (LOC_OS07G10130.1), obsolete farnesyl-diphosphate farnesyltransferase activity (EC 2.5.1.21)
Where:
  FAPP = 2-trans,6-trans-farnesyl diphosphate(3-)
  PSQPP = presqualene diphosphate
  Homologues of squalene synthetase (LOC_OS07G10130.1) = any of EVM0012708, LOC116130012, LOC116130072
Followed by: step 8

Step 8: presqualene diphosphate+NAD(P)H->squalene+NAD(P)++diphosphate
Equation: PSQPP + NAD(P)H → SQNE + NAD(P)+ + PPi
Location: cytosol
Enzyme or catalyst: Homologues of squalene synthetase (LOC_OS07G10130.1), obsolete farnesyl-diphosphate farnesyltransferase activity (EC 2.5.1.21)
Where:
  SQNE = squalene

Step 9: zymosterol->5alpha-cholesta-7,24-dien-3beta-ol
Equation: ZSOL → 5alpha-cholesta-7,24-dien-3beta-ol
Location: cytosol
Enzyme or catalyst: LOC116110675, cholestenol delta-isomerase activity (EC 5.3.3.5)
Where:
  ZSOL = zymosterol

Members (5): EVM0001910, EVM0012708, LOC116110675, LOC116130012, LOC116130072